# One carbon pool by folate - Prevotella dentalis
KEGG pathway pdt00670
Organism: Prevotella dentalis (Prokaryotes > Bacteria > Bacteroidota > Prevotella)
Derived from the reference map by orthology, which does not show that the pathway is active here.
Class: Metabolism > Metabolism of cofactors and vitamins

## C1-unit interconversion, prokaryotes (module M00140, complete in this genome)
1) Tetrahydrofolate <=> 5,10-Methylenetetrahydrofolate. 5,10-Methylenetetrahydrofolate + Glycine + H2O <=> Tetrahydrofolate + L-Serine (R00945, EC 2.1.2.1). Catalysed by glycine hydroxymethyltransferase: Prede_0759.
2) 5,10-Methylenetetrahydrofolate <=> 5,10-Methenyltetrahydrofolate. 5,10-Methylenetetrahydrofolate + NADP+ <=> 5,10-Methenyltetrahydrofolate + NADPH (R01220, EC 1.5.1.5). Catalysed by methylenetetrahydrofolate dehydrogenase (NADP+) / methenyltetrahydrofolate cyclohydrolase: Prede_0820.
3) 5,10-Methenyltetrahydrofolate <=> 10-Formyltetrahydrofolate. 5,10-Methenyltetrahydrofolate + H2O <=> 10-Formyltetrahydrofolate + H+ (R01655, EC 3.5.4.9). Catalysed by methylenetetrahydrofolate dehydrogenase (NADP+) / methenyltetrahydrofolate cyclohydrolase: Prede_0820.
4) 10-Formyltetrahydrofolate <=> Tetrahydrofolate. Tetrahydrofolate + Formate + ATP <=> ADP + Orthophosphate + 10-Formyltetrahydrofolate (R00943, EC 6.3.4.3). Catalysed by formate--tetrahydrofolate ligase: Prede_0959.

## Further reactions
- 5-Methyltetrahydrofolate <=> Tetrahydrofolate. 5-Methyltetrahydrofolate + L-Homocysteine <=> Tetrahydrofolate + L-Methionine (R00946, EC 2.1.1.13). Catalysed by 5-methyltetrahydrofolate--homocysteine methyltransferase: Prede_0762.
- Tetrahydrofolate <=> 5,10-Methylenetetrahydrofolate. [Protein]-S8-aminomethyldihydrolipoyllysine + Tetrahydrofolate <=> Dihydrolipoylprotein + 5,10-Methylenetetrahydrofolate + Ammonia (R04125, EC 2.1.2.10). Catalysed by glycine cleavage system T protein (aminomethyltransferase): Prede_1941.
- Dihydrofolate <=> Tetrahydrofolate. Tetrahydrofolate + NAD+ <=> Dihydrofolate + NADH + H+ (R00936, EC 1.5.1.3). Catalysed by dihydrofolate reductase: Prede_1560.
- Dihydrofolate <=> Tetrahydrofolate. Tetrahydrofolate + NADP+ <=> Dihydrofolate + NADPH + H+ (R00939, EC 1.5.1.3). Catalysed by dihydrofolate reductase: Prede_1560.
- 5,10-Methylenetetrahydrofolate <=> Tetrahydrofolate. 5,10-Methylenetetrahydrofolate + dUMP + NADPH + H+ <=> Tetrahydrofolate + dTMP + NADP+ (R06613, EC 2.1.1.148). Catalysed by thymidylate synthase (FAD): Prede_1189.
- 5,10-Methylenetetrahydrofolate => 5-Methyltetrahydrofolate. 5-Methyltetrahydrofolate + NAD+ <=> 5,10-Methylenetetrahydrofolate + NADH + H+ (R07168, EC 1.5.1.54). Catalysed by methylenetetrahydrofolate reductase (NADH): Prede_0311.
- 5,10-Methenyltetrahydrofolate => Folinic acid. Folinic acid <=> 5,10-Methenyltetrahydrofolate + H2O (R02300, EC 2.1.2.10). Catalysed by glycine cleavage system T protein (aminomethyltransferase): Prede_1941.
- Folinic acid => 5,10-Methenyltetrahydrofolate. ATP + Folinic acid + H+ <=> ADP + Orthophosphate + 5,10-Methenyltetrahydrofolate (R02301, EC 6.3.3.2). Catalysed by 5-formyltetrahydrofolate cyclo-ligase: Prede_2335.
- 10-Formyltetrahydrofolate => Tetrahydrofolate. 10-Formyltetrahydrofolate + H2O <=> Formate + Tetrahydrofolate (R00944, EC 3.5.1.10). Catalysed by formyltetrahydrofolate deformylase: Prede_0590.
- 10-Formyltetrahydrofolate => Tetrahydrofolate. L-Methionyl-tRNA + 10-Formyltetrahydrofolate <=> Tetrahydrofolate + N-Formylmethionyl-tRNA (R03940, EC 2.1.2.9). Catalysed by methionyl-tRNA formyltransferase: Prede_2045.
- 10-Formyltetrahydrofolate <=> Tetrahydrofolate. 10-Formyltetrahydrofolate + 1-(5'-Phosphoribosyl)-5-amino-4-imidazolecarboxamide <=> Tetrahydrofolate + 1-(5'-Phosphoribosyl)-5-formamido-4-imidazolecarboxamide (R04560, EC 2.1.2.3). Catalysed by phosphoribosylaminoimidazolecarboxamide formyltransferase / IMP cyclohydrolase: Prede_0285.
- Folate => Tetrahydrofolate. Tetrahydrofolate + 2 NAD+ <=> Folate + 2 NADH + 2 H+ (R00937, EC 1.5.1.3). Catalysed by dihydrofolate reductase: Prede_1560.
- Folate => Tetrahydrofolate. Tetrahydrofolate + 2 NADP+ <=> Folate + 2 NADPH + 2 H+ (R00940, EC 1.5.1.3). Catalysed by dihydrofolate reductase: Prede_1560.
- Folate <=> Dihydrofolate. Dihydrofolate + NAD+ <=> Folate + NADH + H+ (R02235, EC 1.5.1.3). Catalysed by dihydrofolate reductase: Prede_1560.
- Folate <=> Dihydrofolate. Dihydrofolate + NADP+ <=> Folate + NADPH + H+ (R02236, EC 1.5.1.3). Catalysed by dihydrofolate reductase: Prede_1560.

## Modules complete in this genome
- C1-unit interconversion, prokaryotes (M00140)
- Glycine cleavage system (M00621)
